One subsystem of Corynebacterium-Pseudopelargi (paromita98/RECONSTRUCTION-OF-GENOME-SCALE-METABOLIC-MODEL), a genome-scale metabolic model of Corynebacterium pseudopelargi: 5 reactions and 1 gene.

1. N-Acetyl-D-glucosamine-6-phosphate amidohydrolase, EC 3.5.1.25, 3.5.1.80
   H2O + N-Acetyl-D-glucosamine 6-phosphate -> Acetate + D-Glucosamine phosphate  (cytosol)

2. N-Acetyl-D-galactosamine 6-phosphate amidohydrolase, EC 3.5.1.25, 3.5.1.80
   H2O + N-Acetyl-D-galactosamine 6-phosphate <-> Acetate + D-Galactosamine 6-phosphate  (cytosol)

3. rxn11877, EC 5.3.1.-
   H2O + D-Galactosamine 6-phosphate -> H+ + NH3 + D-Tagatose 6-phosphate  (cytosol)

4. ATP:D-tagatose-6-phosphate 1-phosphotransferase, EC 2.7.1.11
   ATP + D-Tagatose 6-phosphate -> H+ + ADP + D-Tagatose 1,6-biphosphate  (cytosol)
   Genes: NZ_CP033898_1_1399711_1398686

5. D-tagatose 1,6-bisphosphate D-glyceraldehyde-3-phosphate-lyase (glycerone-phosphate-forming), EC 4.1.2.40
   D-Tagatose 1,6-biphosphate <-> Glycerone-phosphate + Glyceraldehyde3-phosphate  (cytosol)

Subsystem: N-acetyl-D-galactosamine degradation